A KEGG organism pathway
Organism: Planococcus maritimus (Prokaryotes > Bacteria > Bacilli > Planococcus)
Projected from a reference pathway through KEGG orthologs, so not all of it need apply to this organism.
Only part of this genome's gene assignments is listed here.

Reactions
  2-Oxo-2,3-dihydrofuran-5-acetate => 3-Oxoadipate. 2-Oxo-2,3-dihydrofuran-5-acetate + H2O <=> 3-Oxoadipate (R02991, EC 3.1.1.24). Catalysed by 3-oxoadipate enol-lactonase: BBI11_05290.
  Catechol => 2-Hydroxymuconate semialdehyde. Catechol + Oxygen <=> 2-Hydroxymuconate semialdehyde (R00816, EC 1.13.11.2). Catalysed by catechol 2,3-dioxygenase: BBI11_02905.
  2-Hydroxymuconate <=> gamma-Oxalocrotonate (R03966, EC 5.3.2.6). Catalysed by 4-oxalocrotonate tautomerase: BBI11_14065.
  3-Oxoadipyl-CoA => Succinyl-CoA + Acetyl-CoA. Succinyl-CoA + Acetyl-CoA <=> CoA + 3-Oxoadipyl-CoA (R00829, EC 2.3.1.16). Catalysed by acetyl-CoA acyltransferase: BBI11_03285, BBI11_06560.
  3-Hydroxypimeloyl-CoA => 3-Oxopimeloyl-CoA. 3-Hydroxypimeloyl-CoA + NAD+ <=> 3-Oxopimeloyl-CoA + NADH + H+ (R05305, EC 1.1.1.35). Catalysed by 3-hydroxyacyl-CoA dehydrogenase: BBI11_06555.
  3-Oxopimeloyl-CoA => Glutaryl-CoA. 3-Oxopimeloyl-CoA + CoA <=> Glutaryl-CoA + Acetyl-CoA (R05586, EC 2.3.1.16). Catalysed by acetyl-CoA acyltransferase: BBI11_03285, BBI11_06560.
  Crotonoyl-CoA => (S)-3-Hydroxybutanoyl-CoA. (S)-3-Hydroxybutanoyl-CoA <=> Crotonoyl-CoA + H2O (R03026, EC 4.2.1.17). Catalysed by enoyl-CoA hydratase: BBI11_07630.
  (S)-3-Hydroxybutanoyl-CoA => Acetoacetyl-CoA. (S)-3-Hydroxybutanoyl-CoA + NADP+ <=> Acetoacetyl-CoA + NADPH + H+ (R01976, EC 1.1.1.157). Catalysed by 3-hydroxybutyryl-CoA dehydrogenase: BBI11_13955.
  Acetoacetyl-CoA => Acetyl-CoA. 2 Acetyl-CoA <=> CoA + Acetoacetyl-CoA (R00238, EC 2.3.1.16, 2.3.1.9). Catalysed by acetyl-CoA C-acetyltransferase: BBI11_13960; acetyl-CoA acyltransferase: BBI11_03285, BBI11_06560.
  Glutaryl-CoA => Glutaconyl-1-CoA. Glutaryl-CoA + Acceptor <=> Glutaconyl-1-CoA + Reduced acceptor (R05579, EC 1.3.99.32). Catalysed by glutaryl-CoA dehydrogenase (non-decarboxylating): BBI11_14370.
  3-Sulfocatechol => 2-Hydroxymuconate. 3-Sulfocatechol + Oxygen + H2O <=> 2-Hydroxymuconate + Sulfite (R07795, EC 1.13.11.2). Catalysed by catechol 2,3-dioxygenase: BBI11_02905.

This pathway is Benzoate degradation - Planococcus maritimus.
KEGG pathway pmat00362
Class: Metabolism > Xenobiotics biodegradation and metabolism
